L-valine degradation in Zavarzinia compransoris

Class: Amino-acid degradation. Proteins placed by automatic annotation (unreviewed entries).

Member: 3-hydroxyisobutyrate dehydrogenase (EC 1.1.1.31). Genes: mmsB (DKG75_02235, A0A317EB85)
  3-hydroxy-2-methylpropanoate + NAD(+) = 2-methyl-3-oxopropanoate + NADH + H(+) [RHEA:17681]
